One subsystem of EMBL GEMs Acinetobacter marinus ANC 3699, a genome-scale metabolic model of Acinetobacter marinus ANC 3699: 8 reactions and 8 genes.
The model file names no subsystems; reactions are grouped by the subsystem or pathway that their identifiers have in BiGG, VMH, KEGG or MetaCyc, so a group may be only a fragment of its pathway.

1. Alanine racemase, EC 5.1.1.1
   L-Alanine <=> D-Alanine  (cytosol)
   Genes: WP_092615249.1

2. D-Amino acid dehydrogenase, EC 1.4.99.1
   D-Alanine + Flavin adenine dinucleotide oxidized + H2O => Flavin adenine dinucleotide reduced + Ammonium + Pyruvate  (cytosol)
   Genes: WP_092617752.1

3. L-alanine transaminase, EC 2.6.1.2
   2-Oxoglutarate + L-Alanine <=> L-Glutamate + Pyruvate  (cytosol)
   Genes: WP_092614508.1 or WP_092617146.1

4. Aspartate transaminase, EC 2.6.1.1
   2-Oxoglutarate + L-Aspartate <=> L-Glutamate + Oxaloacetate  (cytosol)
   Genes: WP_092614508.1 or WP_092618004.1

5. Aspartate semialdehyde dehydrogenase  irreversible, EC 1.2.1.11
   4-Phospho-L-aspartate + H+ + Nicotinamide adenine dinucleotide phosphate - reduced => L-Aspartate 4-semialdehyde + Nicotinamide adenine dinucleotide phosphate + Phosphate  (cytosol)
   Genes: WP_092620939.1

6. L-asparaginase, EC 3.5.1.38
   L-Asparagine + H2O => L-Aspartate + Ammonium  (cytosol)
   Genes: WP_092620930.1

7. L-aspartate oxidase, EC 1.4.3.2
   L-Aspartate + H2O + O2 => Hydrogen peroxide + Ammonium + Oxaloacetate  (cytosol)
   Genes: WP_092619440.1

8. L-asparaginase, EC 3.5.1.38
   L-Asparagine + H2O => L-Aspartate + Ammonium  (periplasm)
   Genes: WP_092620930.1

Subsystem: Alanine and Aspartate Metabolism